Pathway: Pyruvate metabolism - Streptococcus uberis
KEGG pathway sub00620
Organism: Streptococcus uberis (Prokaryotes > Bacteria > Bacilli > Streptococcus)
Projected from a reference pathway through KEGG orthologs, so not all of it need apply to this organism.
Class: Metabolism > Carbohydrate metabolism

Pyruvate oxidation, pyruvate => acetyl-CoA (module M00307, complete in this genome):
Step 1: Pyruvate + Thiamin diphosphate => 2-(alpha-Hydroxyethyl)thiamine diphosphate. Pyruvate + Thiamin diphosphate <=> 2-(alpha-Hydroxyethyl)thiamine diphosphate + CO2 (R00014, EC 1.2.4.1). Catalysed by pyruvate dehydrogenase E1 component subunit alpha: pdhA (SUB1103); pyruvate dehydrogenase E1 component subunit beta: pdhB (SUB1102).
Step 2: 2-(alpha-Hydroxyethyl)thiamine diphosphate + Enzyme N6-(lipoyl)lysine <=> [Dihydrolipoyllysine-residue acetyltransferase] S-acetyldihydrolipoyllysine + Thiamin diphosphate (R03270, EC 1.2.4.1). Catalysed by pyruvate dehydrogenase E1 component subunit alpha: pdhA; pyruvate dehydrogenase E1 component subunit beta: pdhB.
Step 3: [Dihydrolipoyllysine-residue acetyltransferase] S-acetyldihydrolipoyllysine <=> Acetyl-CoA + Enzyme N6-(dihydrolipoyl)lysine. Acetyl-CoA + Enzyme N6-(dihydrolipoyl)lysine <=> CoA + [Dihydrolipoyllysine-residue acetyltransferase] S-acetyldihydrolipoyllysine (R02569, EC 2.3.1.12). Catalysed by pyruvate dehydrogenase E2 component (dihydrolipoyllysine-residue acetyltransferase): pdhC (SUB1101).
* Alternative to steps 1-3: Pyruvate => Acetyl-CoA. Pyruvate + CoA + NAD+ <=> Acetyl-CoA + CO2 + NADH + H+ (R00209, EC 1.2.1.104). Catalysed by pyruvate dehydrogenase E1 component subunit alpha: pdhA; pyruvate dehydrogenase E1 component subunit beta: pdhB; dihydrolipoyl dehydrogenase: acoL (SUB1100); pyruvate dehydrogenase E2 component (dihydrolipoyllysine-residue acetyltransferase): pdhC.
Step 4: Enzyme N6-(dihydrolipoyl)lysine <=> Enzyme N6-(lipoyl)lysine. Enzyme N6-(dihydrolipoyl)lysine + NAD+ <=> Enzyme N6-(lipoyl)lysine + NADH + H+ (R07618, EC 1.8.1.4). Catalysed by dihydrolipoyl dehydrogenase: acoL.

Phosphate acetyltransferase-acetate kinase pathway, acetyl-CoA => acetate (module M00579, complete in this genome):
Step 1: Acetyl-CoA <=> Acetyl phosphate. Acetyl-CoA + Orthophosphate <=> CoA + Acetyl phosphate (R00230, EC 2.3.1.8). Catalysed by phosphate acetyltransferase: pta (SUB0855).
Step 2: Acetyl phosphate <=> Acetate. ATP + Acetate <=> ADP + Acetyl phosphate (R00315, EC 2.7.2.1). Catalysed by acetate kinase: ackA (SUB0126).

C4-dicarboxylic acid cycle, NADP - malic enzyme type (module M00172, partly present):
Step 1: Phosphoenolpyruvate => Oxaloacetate. Orthophosphate + Oxaloacetate <=> H2O + Phosphoenolpyruvate + CO2 (R00345, EC 4.1.1.31). Catalysed by phosphoenolpyruvate carboxylase: ppc (SUB0602).
Step 2: Oxaloacetate <=> (S)-Malate. Reaction R00343. No gene is listed for this step.
Step 3: (S)-Malate <=> Pyruvate + CO2. Reaction R00216. No gene is listed for this step.
Step 4: Pyruvate <=> Phosphoenolpyruvate. ATP + Pyruvate + Orthophosphate <=> AMP + Phosphoenolpyruvate + Diphosphate (R00206, EC 2.7.9.1). Catalysed by pyruvate, orthophosphate dikinase: ppdK (SUB1519).

Further reactions:
* Phosphoenolpyruvate => Pyruvate. ATP + Pyruvate <=> ADP + Phosphoenolpyruvate (R00200, EC 2.7.1.40). Catalysed by pyruvate kinase: pyk (SUB1000).
* Acetyl phosphate => Acetate. Acetyl phosphate + H2O <=> Acetate + Orthophosphate (R00317, EC 3.6.1.7). Catalysed by acylphosphatase: SUB0394.
* Acetyl-CoA + Formate <=> Pyruvate. Acetyl-CoA + Formate <=> CoA + Pyruvate (R00212, EC 2.3.1.54). Catalysed by formate C-acetyltransferase: pfl (SUB1568).
* Acetyl-CoA => Acetoacetyl-CoA. 2 Acetyl-CoA <=> CoA + Acetoacetyl-CoA (R00238, EC 2.3.1.9). Catalysed by acetyl-CoA C-acetyltransferase: atoB2 (SUB1394), thlA (SUB1804).
* (S)-Malate <=> Pyruvate. (S)-Malate + NAD+ <=> Pyruvate + CO2 + NADH + H+ (R00214, EC 1.1.1.38). Catalysed by malate dehydrogenase (oxaloacetate-decarboxylating): SUB0825.
* Acetyl-CoA => Malonyl-CoA. ATP + Acetyl-CoA + HCO3- <=> ADP + Orthophosphate + Malonyl-CoA (R00742, EC 6.4.1.2). Catalysed by acetyl-CoA carboxylase, biotin carboxylase subunit: accC (SUB1492); acetyl-CoA carboxylase carboxyl transferase subunit alpha: accA (SUB1490); acetyl-CoA carboxylase carboxyl transferase subunit beta: accD (SUB1491); acetyl-CoA carboxylase biotin carboxyl carrier protein: fabE (SUB1494).
* Acetyl-CoA <=> Acetate. Acetyl-CoA + Propanoate <=> Acetate + Propanoyl-CoA (R00928, EC 2.8.3.1). Catalysed by propionate CoA-transferase: SUB1801.
* Oxaloacetate <=> Phosphoenolpyruvate. ATP + Oxaloacetate <=> ADP + Phosphoenolpyruvate + CO2 (R00341, EC 4.1.1.49). Catalysed by phosphoenolpyruvate carboxykinase (ATP): SUB1583.
* Phosphoenolpyruvate => Pyruvate. Nucleoside triphosphate + Pyruvate <=> NDP + Phosphoenolpyruvate (R02320, EC 2.7.1.40). Catalysed by pyruvate kinase: pyk.
* Oxaloacetate => Pyruvate. Oxaloacetate + 2 Sodium cation <=> Pyruvate + CO2 + 2 Sodium cation (R12212, EC 7.2.4.2). Catalysed by oxaloacetate decarboxylase (Na+ extruding) subunit alpha: SUB1584; carboxybiotin decarboxylase: gcdB (SUB1591).
* (S)-Lactate <=> Pyruvate. (S)-Lactate + NAD+ <=> Pyruvate + NADH + H+ (R00703, EC 1.1.1.27). Catalysed by L-lactate dehydrogenase: ldh (SUB0879).
* Acetaldehyde <=> Acetyl-CoA. Acetaldehyde + CoA + NAD+ <=> Acetyl-CoA + NADH + H+ (R00228, EC 1.2.1.10). Catalysed by acetaldehyde dehydrogenase / alcohol dehydrogenase: adhE (SUB0063).
* Ethanol <=> Acetaldehyde. Ethanol + NAD+ <=> Acetaldehyde + NADH + H+ (R00754, EC 1.1.1.1). Catalysed by acetaldehyde dehydrogenase / alcohol dehydrogenase: adhE.
* (R)-S-Lactoylglutathione => (R)-Lactate. (R)-S-Lactoylglutathione + H2O <=> Glutathione + (R)-Lactate (R01736, EC 3.1.2.6). Catalysed by hydroxyacylglutathione hydrolase: SUB0625.
* (R)-S-Lactoylglutathione <=> Methylglyoxal. (R)-S-Lactoylglutathione <=> Glutathione + Methylglyoxal (R02530, EC 4.4.1.5). Catalysed by lactoylglutathione lyase: SUB0452, gloA (SUB0526), SUB0566.

Modules complete in this genome:
* Phosphate acetyltransferase-acetate kinase pathway, acetyl-CoA => acetate (M00579)
* Pyruvate oxidation, pyruvate => acetyl-CoA (M00307)
